Lipid metabolism > glycerolipid biosynthesis > phosphatidylethanolamine > mitochondrial phosphatidylserine decarboxylation pathway > phosphatidylserine-transfer-dependent route
Zostera marina, MapMan bin assignment (PLAZA 5.0)

Identifier: 5.2.4.3.1
Parent bin: Lipid metabolism > glycerolipid biosynthesis > phosphatidylethanolamine > mitochondrial phosphatidylserine decarboxylation pathway
Child terms with annotated genes: Lipid metabolism > glycerolipid biosynthesis > phosphatidylethanolamine > mitochondrial phosphatidylserine decarboxylation pathway > phosphatidylserine-transfer-dependent route > UPS2-Mdm35 phospholipid transfer complex (2)

Lipid metabolism > glycerolipid biosynthesis > phosphatidylethanolamine > mitochondrial phosphatidylserine decarboxylation pathway > phosphatidylserine-transfer-dependent route > UPS2-Mdm35 phospholipid transfer complex (2):
Zosma01g03370, Zosma03g07850
